Organism: Chloroflexus aggregans DSM 9485, genome GCF_000021945.1 (Chloroflexota); 15 of 15 orthologous groups of one pathway present.

- AccA, Acetyl-CoA carboxylase alpha subunit (COG0825; EC 6.4.1.2): CAGG_RS11820 (WP_269544108.1, 288 aa)
  hydrogencarbonate + acetyl-CoA + ATP = malonyl-CoA + ADP + phosphate + H(+)
- AccB, Biotin carboxyl carrier protein (COG0511): CAGG_RS01855 (WP_012615693.1, 153 aa), CAGG_RS04530 (WP_049762722.1, 176 aa), CAGG_RS04945 (WP_012616280.1, 131 aa)
- AccC, Biotin carboxylase (COG0439; EC 6.3.4.14): CAGG_RS11180 (WP_015940989.1, 418 aa)
  N(6)-biotinyl-L-lysyl-[protein] + hydrogencarbonate + ATP = N(6)-carboxybiotinyl-L-lysyl-[protein] + ADP + phosphate + H(+)
- AccD, Acetyl-CoA carboxylase beta subunit (COG0777; EC 6.4.1.2): CAGG_RS11825 (WP_015941112.1, 305 aa)
  hydrogencarbonate + acetyl-CoA + ATP = malonyl-CoA + ADP + phosphate + H(+)
- FabD, Malonyl CoA-acyl carrier protein transacylase (COG0331; EC 2.3.1.39): CAGG_RS14890 (WP_015941702.1, 319 aa)
  holo-[ACP] + malonyl-CoA = malonyl-[ACP] + CoA
- FabH, 3-oxoacyl-[acyl-carrier-protein] synthase III (COG0332; EC 2.3.1.41;EC 2.3.1.180): CAGG_RS02695 (WP_012615853.1, 339 aa), CAGG_RS14895 (WP_041470632.1, 334 aa)
  a fatty acyl-[ACP] + malonyl-[ACP] + H(+) = a 3-oxoacyl-[ACP] + holo-[ACP] + CO2; malonyl-[ACP] + acetyl-CoA + H(+) = 3-oxobutanoyl-[ACP] + CO2 + CoA
- FabG, 3-oxoacyl-[acyl-carrier-protein] reductase (COG1028; EC 1.1.1.100): CAGG_RS00885 (WP_012615495.1, 247 aa), CAGG_RS01375 (WP_012615595.1, 250 aa), CAGG_RS03035 (WP_012615920.1, 266 aa), CAGG_RS03100 (WP_012615933.1, 246 aa), CAGG_RS03135 (WP_012615940.1, 252 aa), CAGG_RS04020 (WP_012616101.1, 234 aa), CAGG_RS04475 (WP_012616188.1, 240 aa), CAGG_RS06225 (WP_012616528.1, 1219 aa), CAGG_RS07350 (WP_015940245.1, 253 aa), CAGG_RS07870 (WP_015940348.1, 256 aa), CAGG_RS08025 (WP_015940379.1, 253 aa), CAGG_RS09530 (WP_015940676.1, 233 aa), CAGG_RS09680 (WP_015940705.1, 247 aa), CAGG_RS13710 (WP_015941471.1, 252 aa), CAGG_RS14880 (WP_015941700.1, 249 aa), CAGG_RS14885 (WP_015941701.1, 248 aa), CAGG_RS16465 (WP_015942011.1, 730 aa), CAGG_RS18750 (WP_015942451.1, 252 aa)
  a (3R)-hydroxyacyl-[ACP] + NADP(+) = a 3-oxoacyl-[ACP] + NADPH + H(+)
- FabA, 3-hydroxymyristoyl/3-hydroxydecanoyl-[acyl carrier protein] dehydratase (COG0764; EC 4.2.1.59): CAGG_RS09445 (WP_015940659.1, 144 aa)
  a (3R)-hydroxyacyl-[ACP] = a (2E)-enoyl-[ACP] + H2O
- FabI, Enoyl-[acyl-carrier-protein] reductase (COG0623; EC 1.3.1.9): CAGG_RS05120 (WP_012616311.1, 261 aa)
  a 2,3-saturated acyl-[ACP] + NAD(+) = a (2E)-enoyl-[ACP] + NADH + H(+)
- FabB, 3-oxoacyl-[acyl-carrier-protein] synthase (COG0304; EC 2.3.1.41): CAGG_RS08500 (WP_015940473.1, 413 aa), CAGG_RS12880 (WP_015941315.1, 471 aa)
  a fatty acyl-[ACP] + malonyl-[ACP] + H(+) = a 3-oxoacyl-[ACP] + holo-[ACP] + CO2
- PaaJ, Acetyl-CoA acetyltransferase (COG0183; EC 2.3.1.9): CAGG_RS01690 (WP_012615660.1, 392 aa), CAGG_RS05660 (WP_012616417.1, 388 aa), CAGG_RS09675 (WP_015940704.1, 395 aa), CAGG_RS12270 (WP_015941196.1, 393 aa)
  2 acetyl-CoA = acetoacetyl-CoA + CoA
- FadB, 3-hydroxyacyl-CoA dehydrogenase (COG1250; EC 1.1.1.35): CAGG_RS01685 (WP_012615659.1, 807 aa)
  a (3S)-3-hydroxyacyl-CoA + NAD(+) = a 3-oxoacyl-CoA + NADH + H(+)
- CaiD, Enoyl-CoA hydratase/carnithine racemase (COG1024; EC 4.2.1.17;EC 4.2.1.149): CAGG_RS01685 (WP_012615659.1, 807 aa), CAGG_RS01810 (WP_012615683.1, 262 aa), CAGG_RS05820 (WP_012616447.1, 258 aa), CAGG_RS08930 (WP_015940558.1, 260 aa), CAGG_RS10095 (WP_015940776.1, 269 aa), CAGG_RS16875 (WP_015942085.1, 1823 aa)
  (1) a 4-saturated-(3S)-3-hydroxyacyl-CoA = a (3E)-enoyl-CoA + H2O. (2) a (3S)-3-hydroxyacyl-CoA = a (2E)-enoyl-CoA + H2O; (R)-carnitinyl-CoA = crotonobetainyl-CoA + H2O
- CaiA, Acyl-CoA dehydrogenase (COG1960; EC 1.3.99.-): CAGG_RS00395 (WP_012615396.1, 394 aa), CAGG_RS00500 (WP_012615417.1, 442 aa), CAGG_RS00980 (WP_012615516.1, 382 aa), CAGG_RS01930 (WP_012615708.1, 379 aa), CAGG_RS03665 (WP_012616031.1, 417 aa), CAGG_RS11845 (WP_015941114.1, 389 aa)
- AcpP, Acyl carrier protein (COG0236): CAGG_RS01390 (WP_012615598.1, 82 aa)

Pathway or system: Fatty acids biosynthesis.
